IMP biosynthesis via salvage pathway in Melghirimyces thermohalophilus

Class: Purine metabolism. Proteins placed by automatic annotation (unreviewed entries).

Sub-pathway: IMP from hypoxanthine
Step 1 of 1: hypoxanthine phosphoribosyltransferase (EC 2.4.2.8). Genes: SAMN04488112_11955 (A0A1G6Q477)
  IMP + diphosphate = hypoxanthine + 5-phospho-alpha-D-ribose 1-diphosphate [RHEA:17973]
  GMP + diphosphate = guanine + 5-phospho-alpha-D-ribose 1-diphosphate [RHEA:25424]
